Vesicle trafficking > Golgi-ER retrograde trafficking > protein cargo receptor activities > membrane protein cargo receptor (RER1)
Sequoiadendron giganteum, MapMan bin assignment (PLAZA 5.0)

Identifier: 22.2.2.5
Parent bin: Vesicle trafficking > Golgi-ER retrograde trafficking > protein cargo receptor activities

Genes assigned to this bin (3):
- SEGI_08149
- SEGI_02771
- SEGI_10335
